A KEGG organism pathway
Organism: Novosphingobium humi (Prokaryotes > Bacteria > Alphaproteobacteria > Novosphingobium)
Derived from the reference map by orthology, which does not show that the pathway is active here.
Only part of this genome's gene assignments is listed here.

Reactions:
* 6-Dehydro-D-glucose => D-Glucose. D-Glucose + NADP+ <=> 6-Dehydro-D-glucose + NADPH + H+ (R12997, EC 1.1.1.432). Catalysed by 6-dehydroglucose reductase: PQ457_18085.
* Links (R)-2,3-Dihydroxypropane-1-sulfonate and (2R)-3-Sulfolactate. (R)-2,3-Dihydroxypropane-1-sulfonate + 2 NAD+ + H2O <=> (2R)-3-Sulfolactate + 2 NADH + 2 H+ (R09545, EC 1.1.1.308). Catalysed by sulfopropanediol 3-dehydrogenase: hisD (PQ457_13000).
* (2R)-3-Sulfolactate <=> 3-Sulfopyruvate. (2R)-3-Sulfolactate + NAD+ <=> 3-Sulfopyruvate + NADH + H+ (R07136, EC 1.1.1.37). Catalysed by malate dehydrogenase: mdh (PQ457_09050).

Other genes on the map:
* PQ457_18075: alpha-glucosidase [K15922; EC 3.2.1.199]
* PQ457_18090: LLM class flavin-dependent oxidoreductase [K26058; EC 1.14.14.181]

The pathway described above: Sulfoquinovose metabolism - Novosphingobium humi
KEGG pathway nhum00566
